Glycosylphosphatidylinositol-anchor biosynthesis in Corynebacterium glyciniphilum AJ 3170

Class: Glycolipid biosynthesis. Proteins placed by automatic annotation (unreviewed entries).

Other members. Genes: CGLY_02585 (X5E689)
